Pathway: Glutathione metabolism - Rickettsia bellii RML369-C
KEGG pathway rbe00480
Organism: Rickettsia bellii RML369-C (Prokaryotes > Bacteria > Alphaproteobacteria > Rickettsia)
Derived from the reference map by orthology, which does not show that the pathway is active here.
Class: Metabolism > Metabolism of other amino acids

[Reactions]
Cys-Gly => Glycine + L-Cysteine. Cys-Gly + H2O <=> L-Cysteine + Glycine (R00899, EC 3.4.11.1). Catalysed by leucyl aminopeptidase: pepA (RBE_0351).
RX + Glutathione => R-S-Glutathione. RX + Glutathione <=> Halide + R-S-Glutathione (R03522, EC 2.5.1.18). Catalysed by glutathione S-transferase: RBE_1204.
R-S-Cysteinylglycine => S-Substituted L-cysteine + Glycine. R-S-Cysteinylglycine + H2O <=> S-Substituted L-cysteine + Glycine (R04951, EC 3.4.11.1). Catalysed by leucyl aminopeptidase: pepA.
NADP+ => NADPH. Isocitrate + NADP+ <=> 2-Oxoglutarate + CO2 + NADPH + H+ (R00267, EC 1.1.1.42). Catalysed by isocitrate dehydrogenase: icd (RBE_0289).
